Protoheme biosynthesis in Kockovaella imperatae

Class: Porphyrin-containing compound metabolism. Proteins placed by automatic annotation (unreviewed entries).

Sub-pathway: protoheme from protoporphyrin-IX
Step 1 of 1: protoporphyrin ferrochelatase (EC 4.98.1.1). Genes: BD324DRAFT_619235 (A0A1Y1UQ95)
  heme b + 2 H(+) = protoporphyrin IX + Fe(2+) [RHEA:22584]
